Carbohydrate-active enzymes of one genome, by CAZy family (locus or protein name [GenBank protein]).
Glycoside Hydrolases (GH) in 16 proteins; GlycosylTransferases (GT) in 22 proteins; Carbohydrate Esterases (CE) in 3 proteins; Carbohydrate-Binding Modules (CBM) in 4 proteins

GH3
  SOI70_14250 (NagZ) [WPP65752.1]
GH23
  SOI70_16000 [WPP66081.1]
  SOI70_03185 [WPP67051.1]
  SOI70_03200 (YfhD) [WPP67054.1]
  SOI70_01405 (SlT) [WPP66735.1]
GH23+CBM50+CBM50+CBM50+CBM50+CBM50+CBM50+CBM50+CBM50
  SOI70_11575 (MltD) [WPP65262.1]
GH24
  SOI70_05820 [WPP67539.1]
GH25
  SOI70_15945 (YegX) [WPP66070.1]
GH103
  SOI70_04655 (MltB) [WPP67320.1]
  SOI70_16940 [WPP66249.1]
GH108
  SOI70_10820 [WPP65120.1]
  SOI70_10415 [WPP65047.1]
GHnc
  SOI70_10870 [WPP65130.1]
  SOI70_03695 (MltG) [WPP67146.1]
  SOI70_04650 [WPP67319.1]
GT2
  SOI70_12145 (PgaC) [WPP65373.1]
  SOI70_10315 [WPP65027.1]
  SOI70_05450 (PgaC) [WPP67469.1]
  SOI70_16615 [WPP66191.1]
  SOI70_16625 [WPP66193.1]
  SOI70_03910 (IcaA) [WPP67184.1]
  SOI70_16610 [WPP66190.1]
  SOI70_01835 [WPP66806.1]
  SOI70_16660 [WPP66200.1]
GT4
  SOI70_14240 [WPP68282.1]
  SOI70_01825 [WPP66804.1]
  SOI70_14565 (LpsB) [WPP65812.1]
GT19
  SOI70_08000 (LpxB) [WPP67947.1]
GT20
  SOI70_12870 (OtsA) [WPP65507.1]
GT28
  SOI70_17960 (MurG) [WPP66431.1]
GT30
  SOI70_18075 (KdtA) [WPP66452.1]
GT51
  SOI70_11915 (MtgA) [WPP65327.1]
  SOI70_04830 (MrcB) [WPP67354.1]
  SOI70_00525 (PonA) [WPP66571.1]
GT119
  SOI70_15505 (FtsW) [WPP65986.1]
  SOI70_04660 (RodA) [WPP67321.1]
GT130
  SOI70_16620 [WPP66192.1]
CE4
  SOI70_17890 (PuuE) [WPP66417.1]
CE4+GH153
  SOI70_12150 (PgaB) [WPP65374.1]
CE11
  SOI70_17990 (LpxC) [WPP66437.1]
CBM50
  SOI70_12785 (LysM) [WPP65490.1]
  SOI70_04190 (NlpD) [WPP67237.1]
  SOI70_16065 [WPP66088.1]

Together, these records describe Acinetobacter pittii HUM3.